A KEGG organism pathway
Organism: Magnolia sinica (Eukaryotes > Plants > other Core angiosperms > Magnolia family)
Derived from the reference map by orthology, which does not show that the pathway is active here.

[Genes]
- 131237338: uncharacterized protein LOC131237338 [K01190; EC 3.2.1.23]
- 131222652: beta-hexosaminidase 2 [K12373; EC 3.2.1.52]
- 131240266: beta-hexosaminidase 3-like [K12373; EC 3.2.1.52]
- 131240268: beta-hexosaminidase 3-like [K12373; EC 3.2.1.52]
- 131241155: LOW QUALITY PROTEIN: beta-hexosaminidase 1 [K12373; EC 3.2.1.52]
- 131251327: alpha-mannosidase-like isoform X1 [K01191; EC 3.2.1.24]
- 131251328: alpha-mannosidase-like isoform X1 [K01191; EC 3.2.1.24]
- 131239310: alpha-mannosidase At3g26720-like [K01191; EC 3.2.1.24]
- 131239311: alpha-mannosidase At3g26720-like [K01191; EC 3.2.1.24]
- 131246629: alpha-mannosidase At3g26720-like isoform X1 [K01191; EC 3.2.1.24]
- 131246631: alpha-mannosidase At3g26720-like isoform X1 [K01191; EC 3.2.1.24]
- 131246632: alpha-mannosidase At3g26720-like [K01191; EC 3.2.1.24]
- 131223681: cytosolic endo-beta-N-acetylglucosaminidase 1-like [K01227; EC 3.2.1.96]
- 131228575: alpha-L-fucosidase 1 [K01206; EC 3.2.1.51]
- 131233466: alpha-L-fucosidase 1-like [K01206; EC 3.2.1.51]
- 131219066: alpha-L-fucosidase 2-like isoform X1 [K15923; EC 3.2.1.51]
- 131219073: alpha-L-fucosidase 2-like isoform X1 [K15923; EC 3.2.1.51]
- 131233218: probable isoaspartyl peptidase/L-asparaginase 3 isoform X1 [K01444; EC 3.5.1.26]
- 131236710: uncharacterized protein LOC131236710 isoform X1 [K17108; EC 3.2.1.45]
- 131240472: uncharacterized protein LOC131240472 [K17108; EC 3.2.1.45]
- 131245828: uncharacterized protein LOC131245828 [K17108; EC 3.2.1.45]

The pathway described above: Other glycan degradation - Magnolia sinica
KEGG pathway msin00511
Class: Metabolism > Glycan biosynthesis and metabolism
